Protein biosynthesis > organelle machinery > translation termination > ribosome recycling factor (RRF)
Salvia bowleyana, MapMan bin assignment (PLAZA 5.0)

Identifier: 17.7.5.3
Parent bin: Protein biosynthesis > organelle machinery > translation termination

Genes assigned to this bin (3):
- SalBow1G4882
- SalBow4G0599
- SalBow7G4805
